Pathway: Ubiquitin mediated proteolysis - Rhizophagus irregularis
KEGG pathway rie04120
Organism: Rhizophagus irregularis (Eukaryotes > Fungi > Fungi incertae sedis > Mucoromycota)
Derived from the reference map by orthology, which does not show that the pathway is active here.
Class: Genetic Information Processing > Folding, sorting and degradation

Genes:
* OCT59_013164: E3 ubiquitin ligase complex SCF subunit scon-3 [K03094]
* OCT59_017470: uncharacterized protein [K03094]
* OCT59_017523: uncharacterized protein [K03348]
* OCT59_018035: uncharacterized protein [K03349]
* OCT59_018157: uncharacterized protein [K03350]
* OCT59_006481: uncharacterized protein [K03351]
* OCT59_006242: uncharacterized protein [K03352]
* OCT59_026442: uncharacterized protein [K03353]
* OCT59_018441: uncharacterized protein [K03355]
* OCT59_013408: uncharacterized protein [K03357]
* OCT59_018191: uncharacterized protein [K03358]
* OCT59_011193: uncharacterized protein [K03359]
* OCT59_023338: uncharacterized protein [K03362]
* OCT59_006749: uncharacterized protein [K03363]
* OCT59_001285: uncharacterized protein [K06689; EC 2.3.2.23]
* OCT59_001657: Ubiquitin-conjugating enzyme E2 1 [K06689; EC 2.3.2.23]
* OCT59_003558: Ubiquitin-conjugating enzyme E2 1 [K06689; EC 2.3.2.23]
* OCT59_026146: SUMO conjugating enzyme Hus5 [K10577]
* OCT59_001962: uncharacterized protein [K10583; EC 2.3.2.23]
* OCT59_013127: uncharacterized protein [K10597; EC 2.3.2.27]
* OCT59_013843: uncharacterized protein [K12456]
* OCT59_008859: ubiquitin-conjugating enzyme E2 E3 [K20217; EC 2.3.2.23]
